A KEGG organism pathway
Organism: 'Prunus avium' virescence phytoplasma (Prokaryotes > Bacteria > Mycoplasmatota > Phytoplasma)
Derived from the reference map by orthology, which does not show that the pathway is active here.
Only part of this genome's gene assignments is listed here.

[Genes]
lpdA (JNO41_02245): dihydrolipoyl dehydrogenase [K00382; EC 1.8.1.4]

The pathway described above: One carbon pool by folate - 'Prunus avium' virescence phytoplasma
KEGG pathway pavv00670
Class: Metabolism > Metabolism of cofactors and vitamins
